Pathway: Transcriptional misregulation in cancer - Mirounga leonina (Southern elephant seal)
KEGG pathway mlx05202
Organism: Mirounga leonina (Southern elephant seal) (Eukaryotes > Animals > Mammals > Carnivora)
Genes are placed on KEGG's reference pathway by orthology. The organism may not use every step.
Class: Human Diseases > Cancer: overview

Interactions and regulation (reference wiring, genes placed by orthology)
- SP1 binds ZBTB17.
- CEBPA induces expression of PER2.
- LYL1 binds TCF3.
- SPI1 induces expression of CD14 and ITGAM.
- RXRA/RXRB/RXRG binds PPARG.
- SIN3A binds NCOR1.
- NFKBIZ binds NFKB1/RELA.

Genes
- HPGD (118022147): 15-hydroxyprostaglandin dehydrogenase (NAD) [K00069; EC 1.1.1.141]
- FUT8 (118002345): alpha-(1,6)-fucosyltransferase [K00717; EC 2.4.1.68]
- 118005404: neutrophil elastase-like [K01327; EC 3.4.21.37]
- PLAT (118009922): tissue-type plasminogen activator [K01343; EC 3.4.21.68]
- PLAU (118021790): urokinase-type plasminogen activator [K01348; EC 3.4.21.73]
- 118003297: granzyme B-like [K01353; EC 3.4.21.79]
- 118003491: LOW QUALITY PROTEIN: mast cell protease 1A-like [K01353; EC 3.4.21.79]
- MMP3 (118013056): stromelysin-1 [K01394; EC 3.4.24.17]
- MMP9 (118011551): matrix metalloproteinase-9 [K01403; EC 3.4.24.35]
- WNT16 (118021382): protein Wnt-16 isoform X1 [K01558]
- BAX (117998245): apoptosis regulator BAX isoform X1 [K02159]
- BCL2A1 (118023129): bcl-2-related protein A1 [K02162]
- CDK9 (118017650): cyclin-dependent kinase 9 [K02211; EC 2.7.11.22, 2.7.11.23]
- NFKB1 (118027047): nuclear factor NF-kappa-B p105 subunit isoform X1 [K02580]
- NGFR (118024782): tumor necrosis factor receptor superfamily member 16 [K02583]
- PER2 (118011886): period circadian protein 2 [K02633]
- CD40 (118011553): tumor necrosis factor receptor superfamily member 5 isoform X1 [K03160]
- TRAF1 (118017749): TNF receptor-associated factor 1 [K03172]
- NTRK1 (118013921): high affinity nerve growth factor receptor [K03176; EC 2.7.10.1]
- ETV7 (118000801): transcription factor ETV7 isoform X1 [K03211]
- ETV6 (118025658): transcription factor ETV6 isoform X1 [K03211]
- POLK (118016906): DNA polymerase kappa [K03511; EC 2.7.7.7]
- PDGFA (117999262): platelet-derived growth factor subunit A isoform X1 [K04359]
- ELK4 (118014141): ETS domain-containing protein Elk-4 [K04376]
- MYC (118015212): myc proto-oncogene protein [K04377]
- IL1R2 (118008268): interleukin-1 receptor type 2 isoform X1 [K04387]
- TGFBR2 (118002661): TGF-beta receptor type-2 [K04388; EC 2.7.11.30]
- CD14 (118016718): monocyte differentiation antigen CD14 [K04391]
- GADD45B (118006001): growth arrest and DNA damage-inducible protein GADD45 beta [K04402]
- GADD45A (118019290): growth arrest and DNA damage-inducible protein GADD45 alpha [K04402]
- GADD45G (118026375): growth arrest and DNA damage-inducible protein GADD45 gamma [K04402]
- TP53 (118000034): cellular tumor antigen p53 [K04451]
- DDIT3 (118008672): DNA damage-inducible transcript 3 protein [K04452]
- MAX (118002293): protein max isoform X1 [K04453]
- MEF2C (118016979): myocyte-specific enhancer factor 2C isoform X1 [K04454]
- BCL2L1 (118011353): bcl-2-like protein 1 [K04570]
- NCOR1 (118000110): nuclear receptor corepressor 1 isoform X1 [K04650]
- SMAD1 (118022276): mothers against decapentaplegic homolog 1 isoform X1 [K04676]
- SP1 (118008792): transcription factor Sp1 [K04684]
- ATM (118013186): serine-protein kinase ATM isoform X1 [K04728; EC 2.7.11.1]
- RELA (118016059): transcription factor p65 [K04735]
- 118017097: interleukin 3 [K04736]
- IL2RB (117998718): interleukin-2 receptor subunit beta [K05069]
- IGF1R (118023006): insulin-like growth factor 1 receptor isoform X1 [K05087; EC 2.7.10.1]
- 118006674: macrophage colony-stimulating factor 1 receptor-like [K05090; EC 2.7.10.1]
- 118006802: macrophage colony-stimulating factor 1 receptor [K05090; EC 2.7.10.1]
- FLT3 (118009555): receptor-type tyrosine-protein kinase FLT3 [K05092; EC 2.7.10.1]
- FLT1 (118009553): vascular endothelial growth factor receptor 1 [K05096; EC 2.7.10.1]
- MET (118021010): hepatocyte growth factor receptor isoform X1 [K05099; EC 2.7.10.1]
- GRIA3 (118012530): glutamate receptor 3 [K05199]
- IL6 (118020856): interleukin-6 [K05405]
- CD86 (118007039): T-lymphocyte activation antigen CD86 isoform X1 [K05413]
- CSF2 (118017173): granulocyte-macrophage colony-stimulating factor [K05427]
- IGF1 (117998812): insulin-like growth factor I isoform X1 [K05459]
- PTK2 (118015244): focal adhesion kinase 1 isoform X1 [K05725; EC 2.7.10.2]
- PTCRA (118000904): pre T-cell antigen receptor alpha [K06056]
- HDAC2 (118000550): histone deacetylase 2 isoform X1 [K06067; EC 3.5.1.98]
- 118014995: LOW QUALITY PROTEIN: histone deacetylase 1-like [K06067; EC 3.5.1.98]
- HDAC1 (118019746): histone deacetylase 1 [K06067; EC 3.5.1.98]
- ITGAM (117999558): integrin alpha-M isoform X1 [K06461]
- PROM1 (118010686): prominin-1 [K06532]
- TSPAN7 (118009231): tetraspanin-7 [K06571]
- ITGB7 (118008801): integrin beta-7 isoform X1 [K06590]
- CDKN2C (118019429): cyclin-dependent kinase 4 inhibitor C [K06622]
- CDKN1B (118025649): cyclin-dependent kinase inhibitor 1B [K06624]
- CDKN1A (118000822): cyclin-dependent kinase inhibitor 1 [K06625]
- CCNA1 (118009187): cyclin-A1 [K06627]
- CCNA2 (118022359): cyclin-A2 isoform X1 [K06627]
- 118026164: cyclin-A2 isoform X1 [K06627]
- 118026166: cyclin-A2 isoform X1 [K06627]
- 118026996: LOW QUALITY PROTEIN: cyclin-A1-like [K06627]
- MDM2 (118008591): E3 ubiquitin-protein ligase Mdm2 isoform X1 [K06643; EC 2.3.2.27]
- FOXO1 (118009481): forkhead box protein O1 [K07201]
- HHEX (118023757): hematopoietically-expressed homeobox protein HHEX [K08024]
- RUNX1 (118018850): runt-related transcription factor 1 [K08367]
- RXRA (118017535): retinoic acid receptor RXR-alpha isoform X1 [K08524]
- RXRB (118001622): retinoic acid receptor RXR-beta isoform X1 [K08525]
- RXRG (118014046): retinoic acid receptor RXR-gamma isoform X1 [K08526]
- RARA (118024863): retinoic acid receptor alpha isoform X1 [K08527]
- PPARG (118005676): peroxisome proliferator-activated receptor gamma isoform X1 [K08530]
- NR4A3 (118017891): nuclear receptor subfamily 4 group A member 3 [K08559]
- CDK14 (118020736): cyclin-dependent kinase 14 isoform X1 [K08821; EC 2.7.11.22]
- BMP2K (118010413): BMP-2-inducible protein kinase isoform X1 [K08854; EC 2.7.11.1]
- MAF (118023834): transcription factor Maf [K09035]
- ATF1 (118008851): cyclic AMP-dependent transcription factor ATF-1 isoform X1 [K09053]
- 118009168: LOW QUALITY PROTEIN: cyclic AMP-dependent transcription factor ATF-1-like [K09053]
- CEBPA (118022727): CCAAT/enhancer-binding protein alpha [K09055]
- TCF3 (118005998): transcription factor E2-alpha isoform X1 [K09063]
- TFE3 (118010245): transcription factor E3 isoform X1 [K09105]
- MYCN (118007604): LOW QUALITY PROTEIN: N-myc proto-oncogene protein [K09109]
- KMT2A (118013279): histone-lysine N-methyltransferase 2A isoform X1 [K09186; EC 2.1.1.354]
- WT1 (118015556): Wilms tumor protein isoform X1 [K09234]
- REL (118008091): proto-oncogene c-Rel isoform X1 [K09254]
- RUNX2 (118001492): runt-related transcription factor 2 isoform X1 [K09278]
- HMGA2 (118008981): high mobility group protein HMGI-C [K09283]
- PAX8 (118007526): paired box protein Pax-8 [K09293]
- ZEB1 (117998428): zinc finger E-box-binding homeobox 1 isoform X1 [K09299]
- TLX1 (118020813): T-cell leukemia homeobox protein 1 [K09340]
- PBX1 (118014044): pre-B-cell leukemia transcription factor 1 isoform X1 [K09355]
- PAX3 (118012007): paired box protein Pax-3 isoform X1 [K09381]
- PAX7 (118019945): paired box protein Pax-7 isoform X1 [K09381]
- PAX5 (118017944): paired box protein Pax-5 [K09383]
- ETV1 (118020816): ETS translocation variant 1 [K09431]
- ERG (118026134): transcriptional regulator ERG isoform X1 [K09435]
- FLI1 (118013391): Friend leukemia integration 1 transcription factor isoform X1 [K09436]
- FEV (118011748): protein FEV [K09437]
- SPI1 (118015833): transcription factor PU.1 isoform X1 [K09438]
- MITF (118005937): microphthalmia-associated transcription factor isoform X1 [K09455]
- TMPRSS2 (118026128): transmembrane protease serine 2 [K09633; EC 3.4.21.122]
- CXCL8 (118010458): interleukin-8 [K10030]
- CEBPB (118023966): CCAAT/enhancer-binding protein beta [K10048]
- CEBPE (118003043): CCAAT/enhancer-binding protein epsilon [K10051]
- RUNX1T1 (118015010): CBFA2/RNUX1 translocation partner 1 [K10053]
- PML (118003638): protein PML isoform X1 [K10054; EC 2.3.2.-]
- ZBTB16 (118013249): zinc finger and BTB domain-containing protein 16 [K10055]
- JUP (118024887): junction plakoglobin [K10056]
- DDB2 (118015830): DNA damage-binding protein 2 [K10140]
- CCND2 (118025766): G1/S-specific cyclin-D2 [K10151]
- ZBTB17 (118019968): zinc finger and BTB domain-containing protein 17 isoform X1 [K10500]
- MPO (118025032): myeloperoxidase [K10789; EC 1.11.2.2]
- 117997488: histone H3.1 [K11253]
- 117997530: LOW QUALITY PROTEIN: uncharacterized protein LOC117997530 [K11253]
- 117997531: LOW QUALITY PROTEIN: uncharacterized protein LOC117997531 [K11253]
- 118000274: histone H3 [K11253]
- 118009792: histone H3.3A-like [K11253]
- 118013015: histone H3.3A [K11253]
- 118024261: histone H3.3A [K11253]
- H3-4 (118026891): histone H3.1 [K11253]
- 118027231: uncharacterized protein LOC118027231 [K11253]
- 118027236: histone H3.3-like [K11253]
- SUPT3H (118001495): transcription initiation protein SPT3 homolog isoform X1 [K11313]
- NSD2 (118010791): LOW QUALITY PROTEIN: histone-lysine N-methyltransferase NSD2 [K11424; EC 2.1.1.357]
- DOT1L (118005686): histone-lysine N-methyltransferase, H3 lysine-79 specific isoform X1 [K11427; EC 2.1.1.360]
- KDM6A (118009451): lysine-specific demethylase 6A isoform X1 [K11447; EC 1.14.11.68]
- 118009497: lysine-specific demethylase 6A-like isoform X1 [K11447; EC 1.14.11.68]
- 118019659: probable JmjC domain-containing histone demethylation protein 2C isoform X1 [K11449; EC 1.14.11.-]
- 118020124: probable JmjC domain-containing histone demethylation protein 2C isoform X1 [K11449; EC 1.14.11.-]
- BMI1 (118021512): polycomb complex protein BMI-1 isoform X1 [K11459]
- SIN3A (118003485): paired amphipathic helix protein Sin3a [K11644]
- DDX5 (118024364): probable ATP-dependent RNA helicase DDX5 [K12823; EC 5.6.2.7]
- FUS (117999562): RNA-binding protein FUS isoform X1 [K13098]
- PRCC (118013923): proline-rich protein PRCC [K13105]
- 118000440: LOW QUALITY PROTEIN: RNA-binding protein EWS-like [K13209]
- 118002838: LOW QUALITY PROTEIN: RNA-binding protein EWS-like [K13209]
- EWSR1 (118018623): RNA-binding protein EWS isoform X1 [K13209]
- BAK1 (118000738): bcl-2 homologous antagonist/killer isoform X1 [K14021]
- NFKBIZ (118017395): NF-kappa-B inhibitor zeta isoform X1 [K14242]
- TAF15 (118024633): TATA-binding protein-associated factor 2N isoform X1 [K14651]
- MEN1 (118016012): menin isoform X1 [K14970]
- AFF1 (118010358): AF4/FMR2 family member 1 [K15184]
- MLLT3 (117999023): protein AF-9 isoform X1 [K15187]
- MLLT1 (118006045): protein ENL isoform X1 [K15187]
- CCNT1 (118008903): cyclin T [K15188]
- CCNT2 (118012510): cyclin T [K15188]
- SLC45A3 (118014140): solute carrier family 45 member 3 [K15379]
- ARNT2 (118023124): aryl hydrocarbon receptor nuclear translocator 2 [K15589]
- ETV4 (118024955): ETS translocation variant 4 [K15592]
- ETV5 (118006917): ETS translocation variant 5 isoform X1 [K15593]
- LYL1 (118005779): protein lyl-1 [K15604]
- KLF3 (118010618): Krueppel-like factor 3 isoform X1 [K15605]
- TLX3 (118015726): T-cell leukemia homeobox protein 3 [K15607]
- PBX3 (118017674): pre-B-cell leukemia transcription factor 3 isoform X1 [K15610]
- LMO2 (118015749): rhombotin-2 [K15612]
- MEIS1 (118008043): homeobox protein Meis1 isoform X1 [K15613]
- SIX1 (118002090): homeobox protein SIX1 [K15614]
- SIX4 (118002604): homeobox protein SIX4 isoform X1 [K15615]
- EYA1 (118014916): eyes absent homolog 1 isoform X1 [K15616; EC 3.1.3.48]
- LDB1 (118025334): LIM domain-binding protein 1 [K15617]
- BCL6 (118006931): B-cell lymphoma 6 protein isoform X1 [K15618]
- SPINT1 (118003312): kunitz-type protease inhibitor 1 [K15619]
- BAIAP3 (118021685): BAI1-associated protein 3 [K15621]
- MLF1 (118005732): myeloid leukemia factor 1 [K15622]
- 118022447: myeloid leukemia factor 1 [K15622]
- SS18 (118004644): protein SSXT isoform X1 [K15623]
- SS18L1 (118024026): calcium-responsive transactivator [K15623]
- 118008736: protein SSX [K15624]
- NUPR1 (117999647): nuclear protein 1 [K15626]
- ASPSCR1 (118024156): tether containing UBX domain for GLUT4 [K15627]
- BIRC3 (118013143): baculoviral IAP repeat-containing protein 3 isoform X1 [K16060]
- BIRC2 (118013146): baculoviral IAP repeat-containing protein 2 isoform X1 [K16060]
- HOXA10 (118020904): homeobox protein Hox-A10 [K17443]
- 118007295: DNA-binding protein inhibitor ID-2 [K17693]
- 118007353: DNA-binding protein inhibitor ID-2 [K17693]
- DUSP6 (117998910): dual specificity protein phosphatase 6 isoform X1 [K21946; EC 3.1.3.16, 3.1.3.48]
- HOXA9 (118020905): homeobox protein Hox-A9 isoform X1 [K21950]
- HOXA11 (118020907): homeobox protein Hox-A11 [K21951]
- BCL11B (118002234): B-cell lymphoma/leukemia 11B isoform X1 [K22046]
